Molybdopterin biosynthesis in Flagellimonas sediminis

Class: Cofactor biosynthesis. Proteins placed by automatic annotation (unreviewed entries).

Member: molybdopterin molybdotransferase (EC 2.10.1.1). Genes: GTK07_15625 (A0A6I5L3R3)
  adenylyl-molybdopterin + molybdate = Mo-molybdopterin + AMP + H(+) [RHEA:35047]
Member: GTP 3',8-cyclase (EC 4.1.99.22). Genes: moaA (GTK07_15630, A0A6I5KY79)
  GTP + AH2 + S-adenosyl-L-methionine = (8S)-3',8-cyclo-7,8-dihydroguanosine 5'-triphosphate + 5'-deoxyadenosine + L-methionine + A + H(+) [RHEA:49576]
Other members. Genes: GTK07_15635 (A0A6I5L7K9)
